Pathway: Citrate cycle (TCA cycle) - Salinicola sp. JS01
KEGG pathway sajs00020
Organism: Salinicola sp. JS01 (Prokaryotes > Bacteria > other Gammaproteobacteria > Salinicola)
Genes are placed on KEGG's reference pathway by orthology. The organism may not use every step.
Class: Metabolism > Carbohydrate metabolism

The citrate cycle (TCA cycle, Krebs cycle) is an important aerobic pathway for the final steps of the oxidation of carbohydrates and fatty acids. The cycle starts with acetyl-CoA, the activated form of acetate, derived from glycolysis and pyruvate oxidation for carbohydrates and from beta oxidation of fatty acids. The two-carbon acetyl group in acetyl-CoA is transferred to the four-carbon compound of oxaloacetate to form the six-carbon compound of citrate. In a series of reactions two carbons in citrate are oxidized to CO2 and the reaction pathway supplies NADH for use in the oxidative phosphorylation and other metabolic processes. The pathway also supplies important precursor metabolites including 2-oxoglutarate. At the end of the cycle the remaining four-carbon part is transformed back to oxaloacetate. According to the genome sequence data, many organisms seem to lack genes for the full cycle, but contain genes for specific segments.

## Citrate cycle (TCA cycle, Krebs cycle) (module M00009, complete in this genome)
Step 1: Acetyl-CoA + Oxaloacetate <=> Citrate. Citrate + CoA <=> Acetyl-CoA + H2O + Oxaloacetate (R00351, EC 2.3.3.1). Catalysed by citrate synthase: QO259_15185, gltA (QO259_11640).
Step 2: Citrate <=> Isocitrate. Citrate <=> cis-Aconitate + H2O (R01325, EC 4.2.1.3). Catalysed by aconitate hydratase: acnA (QO259_14550); aconitate hydratase 2 / 2-methylisocitrate dehydratase: acnB (QO259_09345). Then: Isocitrate <=> cis-Aconitate + H2O (R01900, EC 4.2.1.3). Catalysed by aconitate hydratase: acnA; aconitate hydratase 2 / 2-methylisocitrate dehydratase: acnB. Alternatively: Citrate <=> Isocitrate (R01324, EC 4.2.1.3). Catalysed by aconitate hydratase: acnA; aconitate hydratase 2 / 2-methylisocitrate dehydratase: acnB.
Step 3: Isocitrate => 2-Oxoglutarate. Isocitrate + NADP+ <=> Oxalosuccinate + NADPH + H+ (R01899, EC 1.1.1.42). Catalysed by isocitrate dehydrogenase: QO259_04675. Then: Oxalosuccinate <=> 2-Oxoglutarate + CO2 (R00268, EC 1.1.1.42). Catalysed by isocitrate dehydrogenase: QO259_04675. Alternatively: Isocitrate + NADP+ <=> 2-Oxoglutarate + CO2 + NADPH + H+ (R00267, EC 1.1.1.42). Catalysed by isocitrate dehydrogenase: QO259_04675. Alternatively: Isocitrate + NAD+ <=> 2-Oxoglutarate + CO2 + NADH + H+ (R00709, EC 1.1.1.41). Catalysed by isocitrate dehydrogenase (NAD+): QO259_17550, QO259_01065.
Step 4: 2-Oxoglutarate + Enzyme N6-(lipoyl)lysine => [Dihydrolipoyllysine-residue succinyltransferase] S-succinyldihydrolipoyllysine. 2-Oxoglutarate + Thiamin diphosphate <=> 3-Carboxy-1-hydroxypropyl-ThPP + CO2 (R00621, EC 1.2.4.2). Catalysed by 2-oxoglutarate dehydrogenase E1 component: QO259_11615. Then: 3-Carboxy-1-hydroxypropyl-ThPP + Enzyme N6-(lipoyl)lysine <=> [Dihydrolipoyllysine-residue succinyltransferase] S-succinyldihydrolipoyllysine + Thiamin diphosphate (R03316, EC 1.2.4.2). Catalysed by 2-oxoglutarate dehydrogenase E1 component: QO259_11615. Alternatively: 2-Oxoglutarate + Enzyme N6-(lipoyl)lysine <=> [Dihydrolipoyllysine-residue succinyltransferase] S-succinyldihydrolipoyllysine + CO2 (R01700, EC 1.2.4.2). Catalysed by 2-oxoglutarate dehydrogenase E1 component: QO259_11615.
Step 5: [Dihydrolipoyllysine-residue succinyltransferase] S-succinyldihydrolipoyllysine <=> Succinyl-CoA + Enzyme N6-(dihydrolipoyl)lysine. Succinyl-CoA + Enzyme N6-(dihydrolipoyl)lysine <=> CoA + [Dihydrolipoyllysine-residue succinyltransferase] S-succinyldihydrolipoyllysine (R02570, EC 2.3.1.61). Catalysed by 2-oxoglutarate dehydrogenase E2 component (dihydrolipoamide succinyltransferase): odhB (QO259_11610).
Step 6: Enzyme N6-(dihydrolipoyl)lysine <=> Enzyme N6-(lipoyl)lysine. Enzyme N6-(dihydrolipoyl)lysine + NAD+ <=> Enzyme N6-(lipoyl)lysine + NADH + H+ (R07618, EC 1.8.1.4). Catalysed by dihydrolipoyl dehydrogenase: lpdA (QO259_11605).
Step 7: Succinyl-CoA <=> Succinate. ATP + Succinate + CoA <=> ADP + Orthophosphate + Succinyl-CoA (R00405, EC 6.2.1.5). Catalysed by succinyl-CoA synthetase alpha subunit: sucD (QO259_11595); succinyl-CoA synthetase beta subunit: sucC (QO259_11600).
Step 8: Succinate <=> Fumarate. Quinone + Succinate <=> Hydroquinone + Fumarate (R02164, EC 1.3.5.1). Catalysed by succinate dehydrogenase flavoprotein subunit: sdhA (QO259_11625); succinate dehydrogenase iron-sulfur subunit: QO259_11620; succinate dehydrogenase cytochrome b subunit: sdhC (QO259_11635); succinate dehydrogenase membrane anchor subunit: sdhD (QO259_11630).
Step 9: Fumarate <=> (S)-Malate. (S)-Malate <=> Fumarate + H2O (R01082, EC 4.2.1.2). Catalysed by fumarate hydratase, class I: QO259_08235; fumarate hydratase, class II: QO259_09550.
Step 10: (S)-Malate => Oxaloacetate. (S)-Malate + Quinone <=> Oxaloacetate + Hydroquinone (R00361, EC 1.1.5.4). Catalysed by malate dehydrogenase (quinone): mqo (QO259_16450).

## Pyruvate oxidation, pyruvate => acetyl-CoA (module M00307, complete in this genome)
Step 1: Pyruvate + Thiamin diphosphate => 2-(alpha-Hydroxyethyl)thiamine diphosphate. Pyruvate + Thiamin diphosphate <=> 2-(alpha-Hydroxyethyl)thiamine diphosphate + CO2 (R00014, EC 1.2.4.1). Catalysed by pyruvate dehydrogenase E1 component: aceE (QO259_12200).
Step 2: 2-(alpha-Hydroxyethyl)thiamine diphosphate + Enzyme N6-(lipoyl)lysine <=> [Dihydrolipoyllysine-residue acetyltransferase] S-acetyldihydrolipoyllysine + Thiamin diphosphate (R03270, EC 1.2.4.1). Catalysed by pyruvate dehydrogenase E1 component: aceE.
Step 3: [Dihydrolipoyllysine-residue acetyltransferase] S-acetyldihydrolipoyllysine <=> Acetyl-CoA + Enzyme N6-(dihydrolipoyl)lysine. Acetyl-CoA + Enzyme N6-(dihydrolipoyl)lysine <=> CoA + [Dihydrolipoyllysine-residue acetyltransferase] S-acetyldihydrolipoyllysine (R02569, EC 2.3.1.12). Catalysed by pyruvate dehydrogenase E2 component (dihydrolipoyllysine-residue acetyltransferase): aceF (QO259_12195).
- Alternative to steps 1-3: Pyruvate => Acetyl-CoA. Pyruvate + CoA + NAD+ <=> Acetyl-CoA + CO2 + NADH + H+ (R00209, EC 1.2.1.104). Catalysed by pyruvate dehydrogenase E1 component: aceE; dihydrolipoyl dehydrogenase: lpdA; pyruvate dehydrogenase E2 component (dihydrolipoyllysine-residue acetyltransferase): aceF.
Step 4: Enzyme N6-(dihydrolipoyl)lysine <=> Enzyme N6-(lipoyl)lysine. Reaction R07618 (lpdA), as in step 6 of module M00009.

## Further reactions
- Oxaloacetate => Phosphoenolpyruvate. ATP + Oxaloacetate <=> ADP + Phosphoenolpyruvate + CO2 (R00341, EC 4.1.1.49). Catalysed by phosphoenolpyruvate carboxykinase (ATP): QO259_04040.
- Pyruvate => Oxaloacetate. ATP + Pyruvate + HCO3- <=> ADP + Orthophosphate + Oxaloacetate (R00344, EC 6.4.1.1). Catalysed by pyruvate carboxylase subunit A: QO259_07300; pyruvate carboxylase subunit B: oadA (QO259_07305).

## Compounds on the reference map, across all species
Pyruvate; Acetyl-CoA; 2-Oxoglutarate; Oxaloacetate; Succinate; Thiamin diphosphate; Phosphoenolpyruvate; Succinyl-CoA; Fumarate; (S)-Malate; Citrate; Isocitrate; cis-Aconitate; 2-(alpha-Hydroxyethyl)thiamine diphosphate; Oxalosuccinate; 3-Carboxy-1-hydroxypropyl-ThPP; Enzyme N6-(lipoyl)lysine; Enzyme N6-(dihydrolipoyl)lysine; [Dihydrolipoyllysine-residue succinyltransferase] S-succinyldihydrolipoyllysine; [Dihydrolipoyllysine-residue acetyltransferase] S-acetyldihydrolipoyllysine

## Modules complete in this genome
- Citrate cycle, first carbon oxidation, oxaloacetate => 2-oxoglutarate (M00010)
- Citrate cycle, second carbon oxidation, 2-oxoglutarate => oxaloacetate (M00011)
- Citrate cycle (TCA cycle, Krebs cycle) (M00009)
- Pyruvate oxidation, pyruvate => acetyl-CoA (M00307)
- Methylcitrate cycle (M00982)

## Related pathways
- Glycolysis / Gluconeogenesis; Ascorbate and aldarate metabolism; Fatty acid biosynthesis; Fatty acid degradation; Oxidative phosphorylation; Arginine biosynthesis; Alanine, aspartate and glutamate metabolism; Valine, leucine and isoleucine degradation; Tyrosine metabolism; D-Amino acid metabolism; Glyoxylate and dicarboxylate metabolism
